Pathway: Selenocompound metabolism - Baekduia alba
KEGG pathway bala00450
Organism: Baekduia alba (Prokaryotes > Bacteria > Actinomycetota > Baekduia)
Derived from the reference map by orthology, which does not show that the pathway is active here.
Class: Metabolism > Metabolism of other amino acids

[Reactions]
  L-Selenocysteine => L-Alanine + Hydrogen selenide. L-Selenocysteine + Reduced acceptor <=> Hydrogen selenide + L-Alanine + Acceptor (R03599, EC 4.4.1.16). Catalysed by cysteine desulfurase / selenocysteine lyase: sufS (DSM104299_01263), csdA (DSM104299_02533).
  Hydrogen selenide => Selenophosphoric acid. ATP + Hydrogen selenide + H2O <=> AMP + Selenophosphoric acid + Orthophosphate (R03595, EC 2.7.9.3). Catalysed by selenide, water dikinase: selD (DSM104299_00891).
  L-Seryl-tRNA(Sec) + Selenophosphoric acid => L-Selenocysteinyl-tRNA(Sec). L-Seryl-tRNA(Sec) + Selenophosphoric acid <=> L-Selenocysteinyl-tRNA(Sec) + Orthophosphate (R08219, EC 2.9.1.1). Catalysed by L-seryl-tRNA(Ser) seleniumtransferase: selA (DSM104299_00885).
  Selenate => Adenylyl selenate. ATP + Selenate <=> Diphosphate + Adenylyl selenate (R04929, EC 2.7.7.4). Catalysed by sulfate adenylyltransferase subunit 1: cysNC_2 (DSM104299_05403); sulfate adenylyltransferase subunit 2: cysD (DSM104299_05402).
  Se-Methyl-L-selenocysteine => Methaneselenol. Se-Methyl-L-selenocysteine + H2O <=> Pyruvate + Ammonia + Methaneselenol (R09366, EC 4.4.1.1). Catalysed by cystathionine gamma-lyase: mdeA (DSM104299_04597).
  L-Selenocysteine => L-Selenocystathionine. O-Phosphorylhomoserine + L-Selenocysteine <=> L-Selenocystathionine + Orthophosphate (R04944, EC 2.5.1.48). Catalysed by cystathionine gamma-synthase: metB (DSM104299_05618).
  Selenohomocysteine => L-Selenomethionine. Selenohomocysteine + 5-Methyltetrahydropteroyltri-L-glutamate <=> L-Selenomethionine + Tetrahydropteroyltri-L-glutamate (R09365, EC 2.1.1.13, 2.1.1.14). Catalysed by 5-methyltetrahydrofolate--homocysteine methyltransferase: metH (DSM104299_04691); 5-methyltetrahydropteroyltriglutamate--homocysteine methyltransferase: DSM104299_03619.
  L-Selenomethionine => Methaneselenol. L-Selenomethionine + H2O <=> Methaneselenol + Ammonia + 2-Oxobutanoate (R04770, EC 4.4.1.1). Catalysed by cystathionine gamma-lyase: mdeA.
  L-Selenomethionine => Selenomethionyl-tRNA(Met). ATP + L-Selenomethionine + tRNA(Met) <=> AMP + Diphosphate + Selenomethionyl-tRNA(Met) (R04773, EC 6.1.1.10). Catalysed by methionyl-tRNA synthetase: metG (DSM104299_01073).
  L-Selenocysteine => L-Selenocystathionine. O-Succinyl-L-homoserine + L-Selenocysteine <=> L-Selenocystathionine + Succinate (R04946, EC 2.5.1.48). Catalysed by cystathionine gamma-synthase: metB.
  Selenite => Hydrogen selenide. Hydrogen selenide + 3 NADP+ + 3 H2O <=> Selenite + 3 NADPH + 5 H+ (R03596, EC 1.8.1.9). Catalysed by thioredoxin reductase (NADPH): trxB (DSM104299_04285), DSM104299_04993.
  Methylselenic acid => Methaneselenol. 2 NADPH + 2 H+ + Methylselenic acid <=> 2 NADP+ + 2 H2O + Methaneselenol (R09372, EC 1.8.1.9). Catalysed by thioredoxin reductase (NADPH): trxB, DSM104299_04993.
